L-isoleucine biosynthesis in Sutterella wadsworthensis 2_1_59BFAA

Class: Amino-acid biosynthesis. Proteins placed by automatic annotation (unreviewed entries).

Sub-pathway: L-isoleucine from 2-oxobutanoate
Step 3 of 4: dihydroxy-acid dehydratase (EC 4.2.1.9). Genes: ilvD (HMPREF9465_00824, K1JMW5)
  (2R,3R)-2,3-dihydroxy-3-methylpentanoate = (S)-3-methyl-2-oxopentanoate + H2O [RHEA:27694]
  (2R)-2,3-dihydroxy-3-methylbutanoate = 3-methyl-2-oxobutanoate + H2O [RHEA:24809]
